Chromatin organisation > DNA methylation > RNA-directed DNA methylation (RdDM) pathway > stabilization factor (SGS3)
Davidia involucrata, MapMan bin assignment (PLAZA 5.0)

Identifier: 12.5.1.3
Parent bin: Chromatin organisation > DNA methylation > RNA-directed DNA methylation (RdDM) pathway

Genes assigned to this bin (1):
- Dinv07279
